Lipopolysaccharide biosynthesis in Duganella guangzhouensis

Class: Bacterial outer membrane biogenesis. Proteins placed by automatic annotation (unreviewed entries).

Member: 3-deoxy-8-phosphooctulonate synthase (EC 2.5.1.55). Genes: kdsA (GJ699_05595, A0A6I2KUS9)
  D-arabinose 5-phosphate + phosphoenolpyruvate + H2O = 3-deoxy-alpha-D-manno-2-octulosonate-8-phosphate + phosphate [RHEA:14053]
